Organism: Kocuria turfanensis. Proteins placed by automatic annotation (unreviewed entries).

Sub-pathway: L-threonine from L-aspartate
Step 1 of 5: aspartate kinase (EC 2.7.2.4). Genes: KTU01_06680 (A0A512IA11)
  L-aspartate + ATP = 4-phospho-L-aspartate + ADP [RHEA:23776]
Step 2 of 5: aspartate-semialdehyde dehydrogenase (EC 1.2.1.11). Genes: asd (KTU01_10810, A0A512IB88)
  L-aspartate 4-semialdehyde + phosphate + NADP(+) = 4-phospho-L-aspartate + NADPH + H(+) [RHEA:24284]
Step 3 of 5: homoserine dehydrogenase (EC 1.1.1.3). Genes: thrA (KTU01_01790, A0A512I8M5)
  L-homoserine + NAD(+) = L-aspartate 4-semialdehyde + NADH + H(+) [RHEA:15757]
  L-homoserine + NADP(+) = L-aspartate 4-semialdehyde + NADPH + H(+) [RHEA:15761]
Step 4 of 5: homoserine kinase (EC 2.7.1.39). Genes: thrB (KTU01_01810, A0A512I8N4)
  L-homoserine + ATP = O-phospho-L-homoserine + ADP + H(+) [RHEA:13985]
Step 5 of 5: threonine synthase (EC 4.2.3.1). Genes: KTU01_01800 (A0A512I8R9)
  O-phospho-L-homoserine + H2O = L-threonine + phosphate [RHEA:10840]

Pathway: L-threonine biosynthesis (amino-acid biosynthesis) in Kocuria turfanensis.
